One carbon pool by folate - Enterobacter quasiroggenkampii
KEGG pathway equ00670
Organism: Enterobacter quasiroggenkampii (Prokaryotes > Bacteria > Enterobacteria > Enterobacter)
Genes are placed on KEGG's reference pathway by orthology. The organism may not use every step.
Class: Metabolism > Metabolism of cofactors and vitamins

## Betaine biosynthesis, choline => betaine (module M00555, complete in this genome)
(1) Choline => Betaine aldehyde. Choline + Acceptor <=> Betaine aldehyde + Reduced acceptor (R01025, EC 1.1.99.1). Catalysed by choline dehydrogenase: betA (OM418_05530).
(2) Betaine aldehyde => Betaine. Betaine aldehyde + NAD+ + H2O <=> Betaine + NADH + 2 H+ (R02565, EC 1.2.1.8). Catalysed by betaine-aldehyde dehydrogenase: betB (OM418_05535). Alternatively: Betaine aldehyde + NADP+ + H2O <=> Betaine + NADPH + 2 H+ (R02566, EC 1.2.1.8). Catalysed by betaine-aldehyde dehydrogenase: betB.

## Cysteine biosynthesis, homocysteine + serine => cysteine (module M00338, complete in this genome)
(1) L-Serine + L-Homocysteine => L-Cystathionine. L-Serine + L-Homocysteine <=> L-Cystathionine + H2O (R01290, EC 4.2.1.22). Catalysed by cystathionine beta-synthase: OM418_09185.
(2) L-Cystathionine => L-Cysteine. L-Cystathionine + H2O <=> L-Cysteine + Ammonia + 2-Oxobutanoate (R01001, EC 4.4.1.1). Catalysed by cystathionine gamma-lyase: OM418_09180.

## C1-unit interconversion, prokaryotes (module M00140, partly present)
(1) Tetrahydrofolate <=> 5,10-Methylenetetrahydrofolate. 5,10-Methylenetetrahydrofolate + Glycine + H2O <=> Tetrahydrofolate + L-Serine (R00945, EC 2.1.2.1). Catalysed by glycine hydroxymethyltransferase: OM418_16495.
(2) 5,10-Methylenetetrahydrofolate <=> 5,10-Methenyltetrahydrofolate. 5,10-Methylenetetrahydrofolate + NADP+ <=> 5,10-Methenyltetrahydrofolate + NADPH (R01220, EC 1.5.1.5). Catalysed by methylenetetrahydrofolate dehydrogenase (NADP+) / methenyltetrahydrofolate cyclohydrolase: folD (OM418_05210).
(3) 5,10-Methenyltetrahydrofolate <=> 10-Formyltetrahydrofolate. 5,10-Methenyltetrahydrofolate + H2O <=> 10-Formyltetrahydrofolate + H+ (R01655, EC 3.5.4.9). Catalysed by methylenetetrahydrofolate dehydrogenase (NADP+) / methenyltetrahydrofolate cyclohydrolase: folD.
(4) 10-Formyltetrahydrofolate <=> Tetrahydrofolate. Reaction R00943. No gene is listed for this step.

## Further reactions
  L-Methionine => S-Adenosyl-L-methionine. Orthophosphate + Diphosphate + S-Adenosyl-L-methionine <=> ATP + L-Methionine + H2O (R00177, EC 2.5.1.6). Catalysed by S-adenosylmethionine synthetase: metK (OM418_18385).
  5-Methyltetrahydrofolate <=> Tetrahydrofolate. 5-Methyltetrahydrofolate + L-Homocysteine <=> Tetrahydrofolate + L-Methionine (R00946, EC 2.1.1.13). Catalysed by 5-methyltetrahydrofolate--homocysteine methyltransferase: metH (OM418_01160).
  Tetrahydrofolate <=> 5,10-Methylenetetrahydrofolate. [Protein]-S8-aminomethyldihydrolipoyllysine + Tetrahydrofolate <=> Dihydrolipoylprotein + 5,10-Methylenetetrahydrofolate + Ammonia (R04125, EC 2.1.2.10). Catalysed by glycine cleavage system T protein (aminomethyltransferase): gcvT (OM418_18235).
  5,10-Methylenetetrahydrofolate <=> Dihydrofolate. dUMP + 5,10-Methylenetetrahydrofolate <=> Dihydrofolate + dTMP (R02101, EC 2.1.1.45). Catalysed by thymidylate synthase: thyA (OM418_17765).
  Dihydrofolate <=> Tetrahydrofolate. Tetrahydrofolate + NAD+ <=> Dihydrofolate + NADH + H+ (R00936, EC 1.5.1.3). Catalysed by dihydrofolate reductase: folA (OM418_03380); dihydromonapterin reductase / dihydrofolate reductase: folM (OM418_09545).
  Dihydrofolate <=> Tetrahydrofolate. Tetrahydrofolate + NADP+ <=> Dihydrofolate + NADPH + H+ (R00939, EC 1.5.1.3). Catalysed by dihydrofolate reductase: folA; dihydromonapterin reductase / dihydrofolate reductase: folM.
  5,10-Methylenetetrahydrofolate => 5-Methyltetrahydrofolate. 5-Methyltetrahydrofolate + NAD+ <=> 5,10-Methylenetetrahydrofolate + NADH + H+ (R07168, EC 1.5.1.54). Catalysed by methylenetetrahydrofolate reductase (NADH): metF (OM418_21680).
  5,10-Methenyltetrahydrofolate => Folinic acid. Folinic acid <=> 5,10-Methenyltetrahydrofolate + H2O (R02300, EC 2.1.2.10). Catalysed by glycine cleavage system T protein (aminomethyltransferase): gcvT.
  Folinic acid => 5,10-Methenyltetrahydrofolate. ATP + Folinic acid + H+ <=> ADP + Orthophosphate + 5,10-Methenyltetrahydrofolate (R02301, EC 6.3.3.2). Catalysed by 5-formyltetrahydrofolate cyclo-ligase: OM418_18270.
  5,10-Methenyltetrahydrofolate => Tetrahydrofolate. 5'-Phosphoribosylglycinamide + 5,10-Methenyltetrahydrofolate + H2O <=> 5'-Phosphoribosyl-N-formylglycinamide + Tetrahydrofolate (R04326, EC 2.1.2.2). Catalysed by phosphoribosylglycinamide formyltransferase 1: purN (OM418_16155).
  10-Formyltetrahydrofolate => Tetrahydrofolate. 10-Formyltetrahydrofolate + H2O <=> Formate + Tetrahydrofolate (R00944, EC 3.5.1.10). Catalysed by formyltetrahydrofolate deformylase: purU (OM418_12565).
  10-Formyltetrahydrofolate <=> Tetrahydrofolate. 10-Formyltetrahydrofolate + 5'-Phosphoribosylglycinamide <=> Tetrahydrofolate + 5'-Phosphoribosyl-N-formylglycinamide (R04325, EC 2.1.2.2). Catalysed by phosphoribosylglycinamide formyltransferase 1: purN.
  10-Formyltetrahydrofolate <=> Tetrahydrofolate. 10-Formyltetrahydrofolate + 1-(5'-Phosphoribosyl)-5-amino-4-imidazolecarboxamide <=> Tetrahydrofolate + 1-(5'-Phosphoribosyl)-5-formamido-4-imidazolecarboxamide (R04560, EC 2.1.2.3). Catalysed by phosphoribosylaminoimidazolecarboxamide formyltransferase / IMP cyclohydrolase: purH (OM418_01115).
  L-Homocysteine => L-Methionine. S-Methyl-L-methionine + L-Homocysteine <=> 2 L-Methionine (R11063, EC 2.1.1.10). Catalysed by homocysteine S-methyltransferase: mmuM (OM418_04425).
  Folate => Tetrahydrofolate. Tetrahydrofolate + 2 NAD+ <=> Folate + 2 NADH + 2 H+ (R00937, EC 1.5.1.3). Catalysed by dihydrofolate reductase: folA.
  Folate => Tetrahydrofolate. Tetrahydrofolate + 2 NADP+ <=> Folate + 2 NADPH + 2 H+ (R00940, EC 1.5.1.3). Catalysed by dihydrofolate reductase: folA.
  Folate <=> Dihydrofolate. Dihydrofolate + NAD+ <=> Folate + NADH + H+ (R02235, EC 1.5.1.3). Catalysed by dihydrofolate reductase: folA.
  Folate <=> Dihydrofolate. Dihydrofolate + NADP+ <=> Folate + NADPH + H+ (R02236, EC 1.5.1.3). Catalysed by dihydrofolate reductase: folA.

## Other genes on the map
  gcvP (OM418_18225): aminomethyl-transferring glycine dehydrogenase [K00281; EC 1.4.4.2]
  lpdA (OM418_03715): dihydrolipoyl dehydrogenase [K00382; EC 1.8.1.4]
  gcvH (OM418_18230): glycine cleavage system protein GcvH [K02437]

## Compounds on the reference map, across all species
ATP; S-Adenosyl-L-methionine; S-Adenosyl-L-homocysteine; Glycine; L-Serine; L-Methionine; L-Cysteine; Tetrahydrofolate; Choline; 5,10-Methylenetetrahydrofolate; L-Homocysteine; Adenosine; Sarcosine; 10-Formyltetrahydrofolate; dTMP; dUMP; Dihydrofolate; 5-Methyltetrahydrofolate; 5,10-Methenyltetrahydrofolate; Folate; Betaine aldehyde; 5-Formiminotetrahydrofolate; Betaine; N,N-Dimethylglycine; L-Cystathionine; Folinic acid

## Modules complete in this genome
  Tetrahydrofolate biosynthesis, GTP => THF (M00126)
  Cysteine biosynthesis, homocysteine + serine => cysteine (M00338)
  Betaine biosynthesis, choline => betaine (M00555)
  Glycine cleavage system (M00621)

## Related pathways
  Glycine, serine and threonine metabolism; Cysteine and methionine metabolism; Folate biosynthesis
